# A6JYW3
Organism: Rattus norvegicus (translated from human by orthology)
Evidence: text mining, prediction, high-throughput screens or automatic expansion of pathway diagrams; not curated as such by hand
Identifier: A6JYW3

Text-mined or predicted regulation:
Transcription factors without a cited paper, each regulates transcription of A6JYW3: Atf4 [HOCOMOCO, JASPAR, ReMap, DoRothEA confidence C]; Hnf4a [PAZAR, DoRothEA confidence D]; Irf9 [ReMap, DoRothEA confidence D]